Organism: Callithrix jacchus

Receptors in cell-cell communication lists:
1. AMFR: listed by ConnectomeDB2025; inferred from the human pair; PMID 12527360, 16563432

Ligand: GPI